Cysteine biosynthesis in Rodentibacter heylii G1

Genome GCF_010587025.1 (Gammaproteobacteria); 2 of 8 orthologous groups present.

- CysE, Serine acetyltransferase (COG1045; EC 2.3.1.30): FEE42_RS08495 (WP_059368755.1, 265 aa)
  L-serine + acetyl-CoA = O-acetyl-L-serine + CoA
- CysK, Cysteine synthase (COG0031; EC 2.5.1.47): FEE42_RS06485 (WP_059365963.1, 315 aa)
  O-acetyl-L-serine + hydrogen sulfide = L-cysteine + acetate
Not found in this genome: CysN (COG2895), MET3 (COG2046), CysC (COG0529), CysH (COG0175), CysJ (COG0369), CysI (COG0155)
